# Pelagibacterium nitratireducens ZH15

Carbohydrate-active enzymes of this genome, by CAZy family (locus or protein name [GenBank protein]).
Taxonomy ID: 1046114
Lineage: cellular organisms; Bacteria; Pseudomonadati; Pseudomonadota; Alphaproteobacteria; Hyphomicrobiales; Devosiaceae; Pelagibacterium
Glycoside Hydrolases (GH) in 18 proteins; GlycosylTransferases (GT) in 26 proteins; Carbohydrate Esterases (CE) in 3 proteins; Carbohydrate-Binding Modules (CBM) in 6 proteins

GH1
  V6617_14295 [WWT32168.1]
GH3
  V6617_07245 [WWT34250.1]
GH13
  V6617_14330 [WWT32175.1]
  V6617_14260 [WWT32161.1]
  V6617_02085 [WWT33282.1]
GH20
  V6617_05295 [WWT33874.1]
GH23
  V6617_07965 [WWT34391.1]
GH24
  V6617_10030 [WWT31374.1]
GH25
  V6617_00225 [WWT32941.1]
GH43+CBM91
  V6617_00160 [WWT34724.1]
GH51
  V6617_05060 [WWT33830.1]
GH103
  V6617_13245 [WWT31969.1]
  V6617_03955 [WWT33626.1]
GH108
  V6617_12890 [WWT31899.1]
GH191
  V6617_04205 [WWT33671.1]
GHnc
  V6617_12910 [WWT31903.1]
GT1
  V6617_11130 [WWT31575.1]
GT2
  V6617_01430 [WWT33162.1]
  V6617_17950 [WWT32863.1]
  V6617_14590 [WWT32225.1]
  V6617_01460 [WWT33166.1]
  V6617_11965 [WWT31728.1]
  V6617_02395 [WWT33335.1]
  V6617_15990 [WWT32492.1]
  V6617_14165 [WWT32145.1]
  V6617_12095 [WWT31750.1]
GT4
  V6617_04215 (PelF) [WWT33673.1]
  V6617_11180 [WWT31585.1]
  V6617_07275 [WWT34256.1]
GT5
  V6617_06620 (GlgA) [WWT34639.1]
GT14
  V6617_13155 [WWT31951.1]
GT19
  V6617_10630 [WWT31489.1]
GT20
  V6617_05630 [WWT33940.1]
GT26
  V6617_02415 [WWT33339.1]
GT28
  V6617_06800 (MurG) [WWT34166.1]
GT35
  V6617_06605 [WWT34130.1]
GT51
  V6617_00040 [WWT32907.1]
  V6617_09250 [WWT31230.1]
  V6617_13300 [WWT31980.1]
  V6617_02765 [WWT33406.1]
GT119
  V6617_06795 [WWT34165.1]
GT121
  V6617_17115 [WWT32706.1]
CE4
  V6617_05535 (PuuE) [WWT33921.1]
CE9
  V6617_16680 (NagA) [WWT32622.1]
CE11
  V6617_06845 (LpxC) [WWT34175.1]
CBM48+GH13
  V6617_06610 (GlgB) [WWT34131.1]
  V6617_06630 (GlgX) [WWT34134.1]
CBM50
  V6617_12305 [WWT31791.1]
  V6617_07780 [WWT34356.1]
  V6617_09620 [WWT31299.1]